Tricarboxylic acid cycle in Leptospira koniambonensis

Class: Carbohydrate metabolism. Proteins placed by automatic annotation (unreviewed entries).

Sub-pathway: (S)-malate from fumarate
Step 1 of 1: fumarate hydratase (EC 4.2.1.2). Genes: fumC (EHQ52_06700, A0A4V3JNA8)
  (S)-malate = fumarate + H2O [RHEA:12460]

Sub-pathway: isocitrate from oxaloacetate
Step 1 of 2: citrate synthase (unknown stereospecificity) (EC 2.3.3.16); citrate (Si)-synthase (EC 2.3.3.1). Genes: EHQ52_07190 (A0A4R9J7D6), EHQ52_11255 (A0A4R9JAZ4), EHQ52_13430 (A0A4R9JB01)
  oxaloacetate + acetyl-CoA + H2O = citrate + CoA + H(+) [RHEA:16845]
Step 2 of 2: aconitate hydratase (EC 4.2.1.3). Genes: EHQ52_16790 (A0A4R9J3I8)
  citrate = D-threo-isocitrate [RHEA:10336]

Sub-pathway: succinate from succinyl-CoA (ligase route)
Step 1 of 1: succinate--CoA ligase (ADP-forming) (EC 6.2.1.5); succinate--CoA ligase (GDP-forming) (EC 6.2.1.4). Genes: sucD (EHQ52_13180, A0A4R9J9P9), sucC (EHQ52_13185, A0A4R9JBX1)
  succinate + ATP + CoA = succinyl-CoA + ADP + phosphate [RHEA:17661]
  GTP + succinate + CoA = succinyl-CoA + GDP + phosphate [RHEA:22120]

Not placed at a step:
Other members. Genes: EHQ52_07195 (A0A4R9J6E4)
